IMP biosynthesis via de novo pathway in Pontivivens nitratireducens

Class: Purine metabolism. Proteins placed by automatic annotation (unreviewed entries).

Sub-pathway: IMP from 5-formamido-1-(5-phospho-D-ribosyl)imidazole-4-carboxamide
Step 1 of 1: IMP cyclohydrolase (EC 3.5.4.10); phosphoribosylaminoimidazolecarboxamide formyltransferase (EC 2.1.2.3). Genes: purH (G8E03_02850, A0A6G7VJ26)
  IMP + H2O = 5-formamido-1-(5-phospho-D-ribosyl)imidazole-4-carboxamide [RHEA:18445]
  (6R)-10-formyltetrahydrofolate + 5-amino-1-(5-phospho-beta-D-ribosyl)imidazole-4-carboxamide = 5-formamido-1-(5-phospho-D-ribosyl)imidazole-4-carboxamide + (6S)-5,6,7,8-tetrahydrofolate [RHEA:22192]

Sub-pathway: N(1)-(5-phospho-D-ribosyl)glycinamide from 5-phospho-alpha-D-ribose 1-diphosphate
Step 1 of 2: amidophosphoribosyltransferase (EC 2.4.2.14). Genes: purF (G8E03_11675, A0A6G7VMX2)
  5-phospho-beta-D-ribosylamine + L-glutamate + diphosphate = 5-phospho-alpha-D-ribose 1-diphosphate + L-glutamine + H2O [RHEA:14905]
Step 2 of 2: phosphoribosylamine--glycine ligase (EC 6.3.4.13). Genes: purD (G8E03_13095, A0A6G7VP90)
  5-phospho-beta-D-ribosylamine + glycine + ATP = N(1)-(5-phospho-beta-D-ribosyl)glycinamide + ADP + phosphate + H(+) [RHEA:17453]

Sub-pathway: N(2)-formyl-N(1)-(5-phospho-D-ribosyl)glycinamide from N(1)-(5-phospho-D-ribosyl)glycinamide (10-formyl THF route)
Step 1 of 1: phosphoribosylglycinamide formyltransferase 1 (EC 2.1.2.2). Genes: purN (G8E03_11140, A0A6G7VQA7)
  N(1)-(5-phospho-beta-D-ribosyl)glycinamide + (6R)-10-formyltetrahydrofolate = N(2)-formyl-N(1)-(5-phospho-beta-D-ribosyl)glycinamide + (6S)-5,6,7,8-tetrahydrofolate + H(+) [RHEA:15053]

Sub-pathway: 5-amino-1-(5-phospho-D-ribosyl)imidazole from N(2)-formyl-N(1)-(5-phospho-D-ribosyl)glycinamide
Step 1 of 2: phosphoribosylformylglycinamidine synthase (EC 6.3.5.3). Genes: purS (G8E03_10300, A0A6G7VLZ8), purL (G8E03_11385, A0A6G7VN29)
  N(2)-formyl-N(1)-(5-phospho-beta-D-ribosyl)glycinamide + L-glutamine + ATP + H2O = 2-formamido-N(1)-(5-O-phospho-beta-D-ribosyl)acetamidine + L-glutamate + ADP + phosphate + H(+) [RHEA:17129]
Step 1 of 2: phosphoribosylformylglycinamidine synthase (EC 6.3.5.3); glutaminase (EC 3.5.1.2). Genes: purQ (G8E03_10295, A0A6G7VMG6)
  N(2)-formyl-N(1)-(5-phospho-beta-D-ribosyl)glycinamide + L-glutamine + ATP + H2O = 2-formamido-N(1)-(5-O-phospho-beta-D-ribosyl)acetamidine + L-glutamate + ADP + phosphate + H(+) [RHEA:17129]
  L-glutamine + H2O = L-glutamate + NH4(+) [RHEA:15889]
Step 2 of 2: phosphoribosylformylglycinamidine cyclo-ligase (EC 6.3.3.1). Genes: purM (G8E03_11135, A0A6G7VN25)
  2-formamido-N(1)-(5-O-phospho-beta-D-ribosyl)acetamidine + ATP = 5-amino-1-(5-phospho-beta-D-ribosyl)imidazole + ADP + phosphate + H(+) [RHEA:23032]

Sub-pathway: 5-amino-1-(5-phospho-D-ribosyl)imidazole-4-carboxylate from 5-amino-1-(5-phospho-D-ribosyl)imidazole (N5-CAIR route)
Step 1 of 2: 5-(carboxyamino)imidazole ribonucleotide synthase (EC 6.3.4.18). Genes: purK (G8E03_14925, A0A6G7VPU9)
  5-amino-1-(5-phospho-beta-D-ribosyl)imidazole + hydrogencarbonate + ATP = 5-carboxyamino-1-(5-phospho-D-ribosyl)imidazole + ADP + phosphate + 2 H(+) [RHEA:19317]
Step 2 of 2: 5-(carboxyamino)imidazole ribonucleotide mutase (EC 5.4.99.18). Genes: purE (G8E03_14920, A0A6G7VPJ7)
  5-carboxyamino-1-(5-phospho-D-ribosyl)imidazole + H(+) = 5-amino-1-(5-phospho-D-ribosyl)imidazole-4-carboxylate [RHEA:13193]

Sub-pathway: 5-amino-1-(5-phospho-D-ribosyl)imidazole-4-carboxamide from 5-amino-1-(5-phospho-D-ribosyl)imidazole-4-carboxylate
Step 1 of 2: phosphoribosylaminoimidazolesuccinocarboxamide synthase (EC 6.3.2.6). Genes: purC (G8E03_10310, A0A6G7VMP3)
  5-amino-1-(5-phospho-D-ribosyl)imidazole-4-carboxylate + L-aspartate + ATP = (2S)-2-[5-amino-1-(5-phospho-beta-D-ribosyl)imidazole-4-carboxamido]succinate + ADP + phosphate + 2 H(+) [RHEA:22628]
Step 2 of 2: adenylosuccinate lyase (EC 4.3.2.2). Genes: G8E03_10325 (A0A6G7VMQ0)
  (2S)-2-[5-amino-1-(5-phospho-beta-D-ribosyl)imidazole-4-carboxamido]succinate = 5-amino-1-(5-phospho-beta-D-ribosyl)imidazole-4-carboxamide + fumarate [RHEA:23920]
  N(6)-(1,2-dicarboxyethyl)-AMP = fumarate + AMP [RHEA:16853]

Sub-pathway: formate from 10-formyl-5,6,7,8-tetrahydrofolate
Step 1 of 1: formyltetrahydrofolate deformylase (EC 3.5.1.10). Genes: purU (G8E03_06945, A0A6G7VKQ5)
  (6R)-10-formyltetrahydrofolate + H2O = (6S)-5,6,7,8-tetrahydrofolate + formate + H(+) [RHEA:19833]
